CDP-diacylglycerol biosynthesis in Halopseudomonas litoralis

Class: Phospholipid metabolism. Proteins placed by automatic annotation (unreviewed entries).

Sub-pathway: CDP-diacylglycerol from sn-glycerol 3-phosphate
Step 1 of 3: glycerol-3-phosphate 1-O-acyltransferase (EC 2.3.1.15). Genes: plsB (SAMN05216198_0450, A0A1H1M1Q4)
  sn-glycerol 3-phosphate + an acyl-CoA = a 1-acyl-sn-glycero-3-phosphate + CoA [RHEA:15325]
Step 3 of 3: phosphatidate cytidylyltransferase (EC 2.7.7.41). Genes: SAMN05216198_0485 (A0A1H1M4Z8)
  a 1,2-diacyl-sn-glycero-3-phosphate + CTP + H(+) = a CDP-1,2-diacyl-sn-glycerol + diphosphate [RHEA:16229]
